Peptidoglycan biosynthesis - Xiamenia xianingshaonis
KEGG pathway ebz00550
Organism: Xiamenia xianingshaonis (Prokaryotes > Bacteria > Actinomycetota > Xiamenia)
Projected from a reference pathway through KEGG orthologs, so not all of it need apply to this organism.
Class: Metabolism > Glycan biosynthesis and metabolism

## Reactions
- UDP-N-acetyl-alpha-D-glucosamine => UDP-N-acetyl-3-(1-carboxyvinyl)-D-glucosamine. Phosphoenolpyruvate + UDP-N-acetyl-alpha-D-glucosamine <=> UDP-N-acetyl-3-(1-carboxyvinyl)-D-glucosamine + Orthophosphate (R00660, EC 2.5.1.7). Catalysed by UDP-N-acetylglucosamine 1-carboxyvinyltransferase: murA (J7S26_02595).
- UDP-N-acetyl-3-(1-carboxyvinyl)-D-glucosamine => UDP-N-acetylmuramate. UDP-N-acetylmuramate + NAD+ <=> UDP-N-acetyl-3-(1-carboxyvinyl)-D-glucosamine + NADH + H+ (R03191, EC 1.3.1.98). Catalysed by UDP-N-acetylmuramate dehydrogenase: murB (J7S26_02225), murB (J7S26_04660).
- UDP-N-acetylmuramate => UDP-N-acetylmuramoyl-L-alanine. ATP + UDP-N-acetylmuramate + L-Alanine <=> ADP + Orthophosphate + UDP-N-acetylmuramoyl-L-alanine (R03193, EC 6.3.2.8). Catalysed by UDP-N-acetylmuramate--alanine ligase: murC (J7S26_02220).
- UDPMurNAc(oyl-L-Ala-D-gamma-Glu-L-Lys-D-Ala-D-Ala) + di-trans,poly-cis-Undecaprenyl phosphate => MurAc(oyl-L-Ala-D-gamma-Glu-L-Lys-D-Ala-D-Ala)-diphospho-undecaprenol. UDPMurNAc(oyl-L-Ala-D-gamma-Glu-L-Lys-D-Ala-D-Ala) + di-trans,poly-cis-Undecaprenyl phosphate <=> UMP + MurAc(oyl-L-Ala-D-gamma-Glu-L-Lys-D-Ala-D-Ala)-diphospho-undecaprenol (R05629, EC 2.7.8.13). Catalysed by phospho-N-acetylmuramoyl-pentapeptide-transferase: J7S26_02200.
- MurAc(oyl-L-Ala-D-gamma-Glu-L-Lys-D-Ala-D-Ala)-diphospho-undecaprenol => Undecaprenyl-diphospho-N-acetylmuramoyl-(N-acetylglucosamine)-L-alanyl-gamma-D-glutamyl-L-lysyl-D-alanyl-D-alanine. MurAc(oyl-L-Ala-D-gamma-Glu-L-Lys-D-Ala-D-Ala)-diphospho-undecaprenol + UDP-N-acetyl-alpha-D-glucosamine <=> Undecaprenyl-diphospho-N-acetylmuramoyl-(N-acetylglucosamine)-L-alanyl-gamma-D-glutamyl-L-lysyl-D-alanyl-D-alanine + UDP (R05662, EC 2.4.1.227). Catalysed by UDP-N-acetylglucosamine--N-acetylmuramyl-(pentapeptide) pyrophosphoryl-undecaprenol N-acetylglucosamine transferase: murG (J7S26_02215).
- Undecaprenyl-diphospho-N-acetylmuramoyl-(N-acetylglucosamine)-L-alanyl-gamma-D-glutamyl-L-lysyl-D-alanyl-D-alanine => Undecaprenyl-diphospho-N-acetylmuramoyl-(N-acetylglucosamine)-L-alanyl-D-isoglutaminyl-L-lysyl-D-alanyl-D-alanine. ATP + Undecaprenyl-diphospho-N-acetylmuramoyl-(N-acetylglucosamine)-L-alanyl-gamma-D-glutamyl-L-lysyl-D-alanyl-D-alanine + Ammonia <=> ADP + Orthophosphate + Undecaprenyl-diphospho-N-acetylmuramoyl-(N-acetylglucosamine)-L-alanyl-D-isoglutaminyl-L-lysyl-D-alanyl-D-alanine (R05030, EC 6.3.5.13). Catalysed by lipid II isoglutaminyl synthase (glutamine-hydrolysing): J7S26_00385.
- UDP-N-acetylmuramoyl-L-alanyl-D-glutamate => UDP-N-acetylmuramoyl-L-alanyl-gamma-D-glutamyl-meso-2,6-diaminopimelate. ATP + UDP-N-acetylmuramoyl-L-alanyl-D-glutamate + meso-2,6-Diaminoheptanedioate <=> ADP + Orthophosphate + UDP-N-acetylmuramoyl-L-alanyl-gamma-D-glutamyl-meso-2,6-diaminopimelate (R02788, EC 6.3.2.13). Catalysed by UDP-N-acetylmuramoyl-L-alanyl-D-glutamate--2,6-diaminopimelate ligase: J7S26_02190.
- UDP-N-acetylmuramoyl-L-alanyl-D-glutamyl-6-carboxy-L-lysyl-D-alanyl-D-alanine + di-trans,poly-cis-Undecaprenyl phosphate => Undecaprenyl-diphospho-N-acetylmuramoyl-L-alanyl-D-glutamyl-meso-2,6-diaminopimeloyl-D-alanyl-D-alanine. UDP-N-acetylmuramoyl-L-alanyl-D-glutamyl-6-carboxy-L-lysyl-D-alanyl-D-alanine + di-trans,poly-cis-Undecaprenyl phosphate <=> UMP + Undecaprenyl-diphospho-N-acetylmuramoyl-L-alanyl-D-glutamyl-meso-2,6-diaminopimeloyl-D-alanyl-D-alanine (R05630, EC 2.7.8.13). Catalysed by phospho-N-acetylmuramoyl-pentapeptide-transferase: J7S26_02200.
- Undecaprenyl-diphospho-N-acetylmuramoyl-L-alanyl-D-glutamyl-meso-2,6-diaminopimeloyl-D-alanyl-D-alanine => Undecaprenyl-diphospho-N-acetylmuramoyl-(N-acetylglucosamine)-L-alanyl-D-glutamyl-meso-2,6-diaminopimeloyl-D-alanyl-D-alanine. Undecaprenyl-diphospho-N-acetylmuramoyl-L-alanyl-D-glutamyl-meso-2,6-diaminopimeloyl-D-alanyl-D-alanine + UDP-N-acetyl-alpha-D-glucosamine <=> Undecaprenyl-diphospho-N-acetylmuramoyl-(N-acetylglucosamine)-L-alanyl-D-glutamyl-meso-2,6-diaminopimeloyl-D-alanyl-D-alanine + UDP (R05032, EC 2.4.1.227). Catalysed by UDP-N-acetylglucosamine--N-acetylmuramyl-(pentapeptide) pyrophosphoryl-undecaprenol N-acetylglucosamine transferase: murG.
- UDP-N-acetyl-3-(1-carboxyvinyl)-D-glucosamine => UDP-N-acetylmuramate. UDP-N-acetylmuramate + NADP+ <=> UDP-N-acetyl-3-(1-carboxyvinyl)-D-glucosamine + NADPH + H+ (R03192, EC 1.3.1.98). Catalysed by UDP-N-acetylmuramate dehydrogenase: murB.
- D-Alanine <=> D-Alanyl-D-alanine. ATP + 2 D-Alanine <=> ADP + Orthophosphate + D-Alanyl-D-alanine (R01150, EC 6.3.2.4). Catalysed by D-alanine-D-alanine ligase: J7S26_00060, J7S26_08160.
- trans,trans-Farnesyl diphosphate => di-trans,poly-cis-Undecaprenyl diphosphate. trans,trans-Farnesyl diphosphate + 8 Isopentenyl diphosphate <=> di-trans,poly-cis-Undecaprenyl diphosphate + 8 Diphosphate (R06447, EC 2.5.1.31). Catalysed by undecaprenyl diphosphate synthase: J7S26_07435.
- di-trans,poly-cis-Undecaprenyl diphosphate => di-trans,poly-cis-Undecaprenyl phosphate. di-trans,poly-cis-Undecaprenyl diphosphate + H2O <=> di-trans,poly-cis-Undecaprenyl phosphate + Orthophosphate (R05627, EC 3.6.1.27). Catalysed by undecaprenyl-diphosphatase: J7S26_02520.
